Type III secretion system in Melioribacter roseus P3M-2

Genome GCF_000279145.1 (Other_Bacteria); 4 of 37 orthologous groups present.

- MltE, Lytic murein transglycosylase or regulatory protein (may contain LysM/invasin domain), includes type III secretion system proteins IagB/IpgF/YsaH (COG0741): MROS_RS11140 (WP_014856822.1, 282 aa), MROS_RS13330 (WP_041356099.1, 914 aa)
- SctL, Flagellar biosynthesis/Type III secretion system stator protein FliH/YscL/OrgB/HrpE, SctL family (COG1317): MROS_RS10990 (WP_014856793.1, 207 aa)
- SctN, Flagellar biosynthesis/Type III secretion system ATPase FliI/YscN/InvC/EscN, SctN family (COG1157): MROS_RS10995 (WP_014856794.1, 441 aa)
- SctQ, Flagellar biosynthesis/Type III secretion system protein FliN/YscQ/SpaO/HrcQ, SctQ family (COG1886): MROS_RS11040 (WP_014856803.1, 124 aa)
Not found in this genome: FlgN (COG3418), LcrH (COG6021), LcrQ (COG6030), SctA (COG6009), SctB (COG6010), SctD (COG6011), SctE (COG5613), SctF (COG6012), SctG (COG3126), SctI (COG6013), SctJ (COG4669), SctK (COG6014), SctO (COG6015), SctP (COG6016), SctR (COG4790), SctS (COG4794), SctT (COG4791), SctU (COG4792), SctV (COG4789), SctW (COG6017), SycN (COG6023), TyeA (COG6024), YlqH (COG2257), YopE (COG6025), YopH (COG5599), YopM (COG4886), YopP (COG6026), YopR (COG6028), YopT (COG6029), YscB (COG6020), YscE (COG6019), YscG (COG6018), YscX (COG6022)
